A KEGG organism pathway
Organism: Kyrpidia tusciae (Prokaryotes > Bacteria > Bacilli > Kyrpidia)
Projected from a reference pathway through KEGG orthologs, so not all of it need apply to this organism.

Reactions
Chloroacetaldehyde => Chloroacetic acid. Chloroacetaldehyde + NAD+ + H2O <=> Chloroacetic acid + NADH + H+ (R05286, EC 1.2.1.3). Catalysed by aldehyde dehydrogenase (NAD+): Btus_1241, Btus_1063, Btus_2341, Btus_1290.
trans-3-Chloro-2-propene-1-ol => trans-3-Chloroallyl aldehyde. trans-3-Chloro-2-propene-1-ol + NAD+ <=> trans-3-Chloroallyl aldehyde + NADH + H+ (R05233, EC 1.1.1.1). Catalysed by alcohol dehydrogenase, propanol-preferring: Btus_2038, Btus_1549.
trans-3-Chloroallyl aldehyde => trans-3-Chloroacrylic acid. trans-3-Chloroallyl aldehyde + H2O <=> trans-3-Chloroacrylic acid + 2 H+ (R05237, EC 1.2.1.3). Catalysed by aldehyde dehydrogenase (NAD+): Btus_1241, Btus_1063, Btus_2341, Btus_1290.
cis-3-Chloro-2-propene-1-ol => cis-3-Chloroallyl aldehyde. cis-3-Chloro-2-propene-1-ol + NAD+ <=> cis-3-Chloroallyl aldehyde + NADH + H+ (R05234, EC 1.1.1.1). Catalysed by alcohol dehydrogenase, propanol-preferring: Btus_2038, Btus_1549.
cis-3-Chloroallyl aldehyde => cis-3-Chloroacrylic acid. cis-3-Chloroallyl aldehyde + H2O <=> cis-3-Chloroacrylic acid + 2 H+ (R05238, EC 1.2.1.3). Catalysed by aldehyde dehydrogenase (NAD+): Btus_1241, Btus_1063, Btus_2341, Btus_1290.

Name of this pathway: Chloroalkane and chloroalkene degradation - Kyrpidia tusciae
KEGG pathway bts00625
Class: Metabolism > Xenobiotics biodegradation and metabolism
